Pathway: Fatty acid degradation - Vibrio scophthalmi
KEGG pathway vsc00071
Organism: Vibrio scophthalmi (Prokaryotes > Bacteria > other Gammaproteobacteria > Vibrio)
Derived from the reference map by orthology, which does not show that the pathway is active here.
Class: Metabolism > Lipid metabolism

beta-Oxidation (module M00087, complete in this genome)
1. Palmitoyl-CoA => trans-Hexadec-2-enoyl-CoA. Palmitoyl-CoA + FAD <=> trans-Hexadec-2-enoyl-CoA + FADH2 (R01279, EC 1.3.99.-). Catalysed by acyl-CoA dehydrogenase: fadE (VSVS12_00893), VSVS12_02099.
2. trans-Hexadec-2-enoyl-CoA <=> (S)-3-Hydroxyhexadecanoyl-CoA. (S)-3-Hydroxyhexadecanoyl-CoA <=> trans-Hexadec-2-enoyl-CoA + H2O (R04738, EC 4.2.1.17). Catalysed by 3-hydroxyacyl-CoA dehydrogenase / enoyl-CoA hydratase / 3-hydroxybutyryl-CoA epimerase: fadJ (VSVS12_02230); 3-hydroxyacyl-CoA dehydrogenase / enoyl-CoA hydratase / 3-hydroxybutyryl-CoA epimerase / enoyl-CoA isomerase: fadB (VSVS12_00180).
3. (S)-3-Hydroxyhexadecanoyl-CoA <=> 3-Oxopalmitoyl-CoA. (S)-3-Hydroxyhexadecanoyl-CoA + NAD+ <=> 3-Oxopalmitoyl-CoA + NADH + H+ (R04737, EC 1.1.1.35). Catalysed by 3-hydroxyacyl-CoA dehydrogenase / enoyl-CoA hydratase / 3-hydroxybutyryl-CoA epimerase: fadJ; 3-hydroxyacyl-CoA dehydrogenase / enoyl-CoA hydratase / 3-hydroxybutyryl-CoA epimerase / enoyl-CoA isomerase: fadB.
4. 3-Oxopalmitoyl-CoA <=> Tetradecanoyl-CoA + Acetyl-CoA. Tetradecanoyl-CoA + Acetyl-CoA <=> CoA + 3-Oxopalmitoyl-CoA (R03991, EC 2.3.1.16). Catalysed by acetyl-CoA acyltransferase: fadA (VSVS12_00181), VSVS12_02231.
5. Tetradecanoyl-CoA => trans-Tetradec-2-enoyl-CoA. Tetradecanoyl-CoA + FAD <=> trans-Tetradec-2-enoyl-CoA + FADH2 (R03990, EC 1.3.99.-). Catalysed by acyl-CoA dehydrogenase: fadE, VSVS12_02099.
6. trans-Tetradec-2-enoyl-CoA <=> (S)-3-Hydroxytetradecanoyl-CoA. (S)-3-Hydroxytetradecanoyl-CoA <=> trans-Tetradec-2-enoyl-CoA + H2O (R04740, EC 4.2.1.17). Catalysed by 3-hydroxyacyl-CoA dehydrogenase / enoyl-CoA hydratase / 3-hydroxybutyryl-CoA epimerase: fadJ; 3-hydroxyacyl-CoA dehydrogenase / enoyl-CoA hydratase / 3-hydroxybutyryl-CoA epimerase / enoyl-CoA isomerase: fadB.
7. (S)-3-Hydroxytetradecanoyl-CoA <=> 3-Oxotetradecanoyl-CoA. (S)-3-Hydroxytetradecanoyl-CoA + NAD+ <=> 3-Oxotetradecanoyl-CoA + NADH (R04739, EC 1.1.1.35). Catalysed by 3-hydroxyacyl-CoA dehydrogenase / enoyl-CoA hydratase / 3-hydroxybutyryl-CoA epimerase: fadJ; 3-hydroxyacyl-CoA dehydrogenase / enoyl-CoA hydratase / 3-hydroxybutyryl-CoA epimerase / enoyl-CoA isomerase: fadB.
8. 3-Oxotetradecanoyl-CoA <=> Lauroyl-CoA + Acetyl-CoA. Lauroyl-CoA + Acetyl-CoA <=> CoA + 3-Oxotetradecanoyl-CoA (R03858, EC 2.3.1.16). Catalysed by acetyl-CoA acyltransferase: fadA, VSVS12_02231.
9. Lauroyl-CoA => 2-trans-Dodecenoyl-CoA. Lauroyl-CoA + FAD <=> 2-trans-Dodecenoyl-CoA + FADH2 (R03857, EC 1.3.99.-). Catalysed by acyl-CoA dehydrogenase: fadE, VSVS12_02099.
10. 2-trans-Dodecenoyl-CoA <=> (S)-3-Hydroxydodecanoyl-CoA. (S)-3-Hydroxydodecanoyl-CoA <=> 2-trans-Dodecenoyl-CoA + H2O (R04170, EC 4.2.1.17). Catalysed by 3-hydroxyacyl-CoA dehydrogenase / enoyl-CoA hydratase / 3-hydroxybutyryl-CoA epimerase: fadJ; 3-hydroxyacyl-CoA dehydrogenase / enoyl-CoA hydratase / 3-hydroxybutyryl-CoA epimerase / enoyl-CoA isomerase: fadB.
11. (S)-3-Hydroxydodecanoyl-CoA <=> 3-Oxododecanoyl-CoA. (S)-3-Hydroxydodecanoyl-CoA + NAD+ <=> 3-Oxododecanoyl-CoA + NADH + H+ (R04741, EC 1.1.1.35). Catalysed by 3-hydroxyacyl-CoA dehydrogenase / enoyl-CoA hydratase / 3-hydroxybutyryl-CoA epimerase: fadJ; 3-hydroxyacyl-CoA dehydrogenase / enoyl-CoA hydratase / 3-hydroxybutyryl-CoA epimerase / enoyl-CoA isomerase: fadB.
12. 3-Oxododecanoyl-CoA <=> Decanoyl-CoA + Acetyl-CoA. Decanoyl-CoA + Acetyl-CoA <=> CoA + 3-Oxododecanoyl-CoA (R04742, EC 2.3.1.16). Catalysed by acetyl-CoA acyltransferase: fadA, VSVS12_02231.
13. Decanoyl-CoA => trans-Dec-2-enoyl-CoA. Decanoyl-CoA + FAD <=> trans-Dec-2-enoyl-CoA + FADH2 (R04754, EC 1.3.99.-). Catalysed by acyl-CoA dehydrogenase: fadE, VSVS12_02099.
14. trans-Dec-2-enoyl-CoA <=> (S)-Hydroxydecanoyl-CoA. (S)-Hydroxydecanoyl-CoA <=> trans-Dec-2-enoyl-CoA + H2O (R04744, EC 4.2.1.17). Catalysed by 3-hydroxyacyl-CoA dehydrogenase / enoyl-CoA hydratase / 3-hydroxybutyryl-CoA epimerase: fadJ; 3-hydroxyacyl-CoA dehydrogenase / enoyl-CoA hydratase / 3-hydroxybutyryl-CoA epimerase / enoyl-CoA isomerase: fadB.
15. (S)-Hydroxydecanoyl-CoA <=> 3-Oxodecanoyl-CoA. Reaction R04743. No gene is listed for this step.
16. 3-Oxodecanoyl-CoA <=> Octanoyl-CoA + Acetyl-CoA. Octanoyl-CoA + Acetyl-CoA <=> CoA + 3-Oxodecanoyl-CoA (R03778, EC 2.3.1.16). Catalysed by acetyl-CoA acyltransferase: fadA, VSVS12_02231.
17. Octanoyl-CoA => trans-Oct-2-enoyl-CoA. Octanoyl-CoA + FAD <=> trans-Oct-2-enoyl-CoA + FADH2 (R03777, EC 1.3.99.-). Catalysed by acyl-CoA dehydrogenase: fadE, VSVS12_02099.
18. trans-Oct-2-enoyl-CoA <=> (S)-3-Hydroxyoctanoyl-CoA. (S)-3-Hydroxyoctanoyl-CoA <=> trans-Oct-2-enoyl-CoA + H2O (R04746, EC 4.2.1.17). Catalysed by 3-hydroxyacyl-CoA dehydrogenase / enoyl-CoA hydratase / 3-hydroxybutyryl-CoA epimerase: fadJ; 3-hydroxyacyl-CoA dehydrogenase / enoyl-CoA hydratase / 3-hydroxybutyryl-CoA epimerase / enoyl-CoA isomerase: fadB.
19. (S)-3-Hydroxyoctanoyl-CoA <=> 3-Oxooctanoyl-CoA. (S)-3-Hydroxyoctanoyl-CoA + NAD+ <=> 3-Oxooctanoyl-CoA + NADH + H+ (R04745, EC 1.1.1.35). Catalysed by 3-hydroxyacyl-CoA dehydrogenase / enoyl-CoA hydratase / 3-hydroxybutyryl-CoA epimerase: fadJ; 3-hydroxyacyl-CoA dehydrogenase / enoyl-CoA hydratase / 3-hydroxybutyryl-CoA epimerase / enoyl-CoA isomerase: fadB.
20. 3-Oxooctanoyl-CoA <=> Hexanoyl-CoA + Acetyl-CoA. Hexanoyl-CoA + Acetyl-CoA <=> CoA + 3-Oxooctanoyl-CoA (R04747, EC 2.3.1.16). Catalysed by acetyl-CoA acyltransferase: fadA, VSVS12_02231.
21. Hexanoyl-CoA => trans-Hex-2-enoyl-CoA. Hexanoyl-CoA + FAD <=> trans-Hex-2-enoyl-CoA + FADH2 (R04751, EC 1.3.99.-). Catalysed by acyl-CoA dehydrogenase: fadE, VSVS12_02099.
22. trans-Hex-2-enoyl-CoA <=> (S)-Hydroxyhexanoyl-CoA. (S)-Hydroxyhexanoyl-CoA <=> trans-Hex-2-enoyl-CoA + H2O (R04749, EC 4.2.1.17). Catalysed by 3-hydroxyacyl-CoA dehydrogenase / enoyl-CoA hydratase / 3-hydroxybutyryl-CoA epimerase: fadJ; 3-hydroxyacyl-CoA dehydrogenase / enoyl-CoA hydratase / 3-hydroxybutyryl-CoA epimerase / enoyl-CoA isomerase: fadB.
23. (S)-Hydroxyhexanoyl-CoA <=> 3-Oxohexanoyl-CoA. (S)-Hydroxyhexanoyl-CoA + NAD+ <=> 3-Oxohexanoyl-CoA + NADH + H+ (R04748, EC 1.1.1.35). Catalysed by 3-hydroxyacyl-CoA dehydrogenase / enoyl-CoA hydratase / 3-hydroxybutyryl-CoA epimerase: fadJ; 3-hydroxyacyl-CoA dehydrogenase / enoyl-CoA hydratase / 3-hydroxybutyryl-CoA epimerase / enoyl-CoA isomerase: fadB.
24. 3-Oxohexanoyl-CoA <=> Butanoyl-CoA + Acetyl-CoA. Acetyl-CoA + Butanoyl-CoA <=> CoA + 3-Oxohexanoyl-CoA (R01177, EC 2.3.1.16, 2.3.1.9). Catalysed by acetyl-CoA C-acetyltransferase: atoB (VSVS12_01478), VSVS12_03820; acetyl-CoA acyltransferase: fadA, VSVS12_02231.
25. Butanoyl-CoA => Crotonoyl-CoA. Butanoyl-CoA + FAD <=> FADH2 + Crotonoyl-CoA (R01175, EC 1.3.99.-). Catalysed by acyl-CoA dehydrogenase: fadE, VSVS12_02099.
26. Crotonoyl-CoA <=> (S)-3-Hydroxybutanoyl-CoA. (S)-3-Hydroxybutanoyl-CoA <=> Crotonoyl-CoA + H2O (R03026, EC 4.2.1.17). Catalysed by 3-hydroxyacyl-CoA dehydrogenase / enoyl-CoA hydratase / 3-hydroxybutyryl-CoA epimerase: fadJ; 3-hydroxyacyl-CoA dehydrogenase / enoyl-CoA hydratase / 3-hydroxybutyryl-CoA epimerase / enoyl-CoA isomerase: fadB.
27. (S)-3-Hydroxybutanoyl-CoA <=> Acetoacetyl-CoA. (S)-3-Hydroxybutanoyl-CoA + NAD+ <=> Acetoacetyl-CoA + NADH + H+ (R01975, EC 1.1.1.35). Catalysed by 3-hydroxyacyl-CoA dehydrogenase / enoyl-CoA hydratase / 3-hydroxybutyryl-CoA epimerase: fadJ; 3-hydroxyacyl-CoA dehydrogenase / enoyl-CoA hydratase / 3-hydroxybutyryl-CoA epimerase / enoyl-CoA isomerase: fadB.
28. Acetoacetyl-CoA <=> Acetyl-CoA. 2 Acetyl-CoA <=> CoA + Acetoacetyl-CoA (R00238, EC 2.3.1.16, 2.3.1.9). Catalysed by acetyl-CoA C-acetyltransferase: atoB, VSVS12_03820; acetyl-CoA acyltransferase: fadA, VSVS12_02231.

Further reactions
  Hexadecanoic acid <=> Palmitoyl-CoA. ATP + Hexadecanoic acid + CoA <=> AMP + Palmitoyl-CoA + Diphosphate (R01280, EC 6.2.1.3). Catalysed by long-chain-fatty-acid---CoA ligase: acsL (VSVS12_01228), VSVS12_02524, VSVS12_02671.
  (S)-3-Hydroxybutanoyl-CoA <=> (R)-3-Hydroxybutanoyl-CoA (R03276, EC 5.1.2.3). Catalysed by 3-hydroxyacyl-CoA dehydrogenase / enoyl-CoA hydratase / 3-hydroxybutyryl-CoA epimerase: fadJ; 3-hydroxyacyl-CoA dehydrogenase / enoyl-CoA hydratase / 3-hydroxybutyryl-CoA epimerase / enoyl-CoA isomerase: fadB.
  cis,cis-3,6-Dodecadienoyl-CoA <=> trans,cis-Lauro-2,6-dienoyl-CoA (R04756, EC 5.3.3.8). Catalysed by 3-hydroxyacyl-CoA dehydrogenase / enoyl-CoA hydratase / 3-hydroxybutyryl-CoA epimerase / enoyl-CoA isomerase: fadB.
  Primary alcohol <=> Aldehyde. Primary alcohol + NAD+ <=> Aldehyde + NADH + H+ (R00623, EC 1.1.1.1). Catalysed by S-(hydroxymethyl)glutathione dehydrogenase / alcohol dehydrogenase: frmA (VSVS12_02828), VSVS12_04301; acetaldehyde dehydrogenase / alcohol dehydrogenase: adhE (VSVS12_01118).

Modules complete in this genome
  beta-Oxidation, acyl-CoA synthesis (M00086)
  beta-Oxidation (M00087)
